# Lysine biosynthesis - Acinetobacter vivianii
KEGG pathway aviv00300
Organism: Acinetobacter vivianii (Prokaryotes > Bacteria > other Gammaproteobacteria > Acinetobacter)
Genes are placed on KEGG's reference pathway by orthology. The organism may not use every step.
Class: Metabolism > Amino acid metabolism

Lysine biosynthesis, succinyl-DAP pathway, aspartate => lysine (module M00016, complete in this genome)
Step 1: L-Aspartate => 4-Phospho-L-aspartate. ATP + L-Aspartate <=> ADP + 4-Phospho-L-aspartate (R00480, EC 2.7.2.4). Catalysed by aspartate kinase: LF296_06425.
Step 2: 4-Phospho-L-aspartate => L-Aspartate 4-semialdehyde. L-Aspartate 4-semialdehyde + Orthophosphate + NADP+ <=> 4-Phospho-L-aspartate + NADPH + H+ (R02291, EC 1.2.1.11). Catalysed by aspartate-semialdehyde dehydrogenase: asd (LF296_16230).
Step 3: L-Aspartate 4-semialdehyde => (2S,4S)-4-Hydroxy-2,3,4,5-tetrahydrodipicolinate. L-Aspartate 4-semialdehyde + Pyruvate <=> (2S,4S)-4-Hydroxy-2,3,4,5-tetrahydrodipicolinate + H2O (R10147, EC 4.3.3.7). Catalysed by 4-hydroxy-tetrahydrodipicolinate synthase: dapA (LF296_00325), LF296_08820.
Step 4: (2S,4S)-4-Hydroxy-2,3,4,5-tetrahydrodipicolinate => 2,3,4,5-Tetrahydrodipicolinate. 2,3,4,5-Tetrahydrodipicolinate + NAD+ + H2O <=> (2S,4S)-4-Hydroxy-2,3,4,5-tetrahydrodipicolinate + NADH + H+ (R04198, EC 1.17.1.8). Catalysed by 4-hydroxy-tetrahydrodipicolinate reductase: dapB (LF296_00210). Alternatively: 2,3,4,5-Tetrahydrodipicolinate + NADP+ + H2O <=> (2S,4S)-4-Hydroxy-2,3,4,5-tetrahydrodipicolinate + NADPH + H+ (R04199, EC 1.17.1.8). Catalysed by 4-hydroxy-tetrahydrodipicolinate reductase: dapB.
Step 5: 2,3,4,5-Tetrahydrodipicolinate => N-Succinyl-2-L-amino-6-oxoheptanedioate. Succinyl-CoA + 2,3,4,5-Tetrahydrodipicolinate + H2O <=> CoA + N-Succinyl-2-L-amino-6-oxoheptanedioate (R04365, EC 2.3.1.117). Catalysed by 2,3,4,5-tetrahydropyridine-2,6-dicarboxylate N-succinyltransferase: dapD (LF296_06140).
Step 6: N-Succinyl-2-L-amino-6-oxoheptanedioate <=> N-Succinyl-LL-2,6-diaminoheptanedioate. N-Succinyl-LL-2,6-diaminoheptanedioate + 2-Oxoglutarate <=> N-Succinyl-2-L-amino-6-oxoheptanedioate + L-Glutamate (R04475, EC 2.6.1.17). Catalysed by acetylornithine/N-succinyldiaminopimelate aminotransferase: LF296_09580; N-succinyldiaminopimelate aminotransferase: dapC (LF296_07170).
Step 7: N-Succinyl-LL-2,6-diaminoheptanedioate => LL-2,6-Diaminoheptanedioate. N-Succinyl-LL-2,6-diaminoheptanedioate + H2O <=> Succinate + LL-2,6-Diaminoheptanedioate (R02734, EC 3.5.1.18). Catalysed by succinyl-diaminopimelate desuccinylase: dapE (LF296_15025).
Step 8: LL-2,6-Diaminoheptanedioate <=> meso-2,6-Diaminoheptanedioate (R02735, EC 5.1.1.7). Catalysed by diaminopimelate epimerase: dapF (LF296_05810).
Step 9: meso-2,6-Diaminoheptanedioate => L-Lysine. meso-2,6-Diaminoheptanedioate <=> L-Lysine + CO2 (R00451, EC 4.1.1.20). Catalysed by diaminopimelate decarboxylase: lysA (LF296_05805).

Further reactions
meso-2,6-Diaminoheptanedioate => UDP-N-acetylmuramoyl-L-alanyl-gamma-D-glutamyl-meso-2,6-diaminopimelate. ATP + UDP-N-acetylmuramoyl-L-alanyl-D-glutamate + meso-2,6-Diaminoheptanedioate <=> ADP + Orthophosphate + UDP-N-acetylmuramoyl-L-alanyl-gamma-D-glutamyl-meso-2,6-diaminopimelate (R02788, EC 6.3.2.13). Catalysed by UDP-N-acetylmuramoyl-L-alanyl-D-glutamate--2,6-diaminopimelate ligase: LF296_01375.
UDP-N-acetylmuramoyl-L-alanyl-gamma-D-glutamyl-meso-2,6-diaminopimelate => UDP-N-acetylmuramoyl-L-alanyl-D-glutamyl-6-carboxy-L-lysyl-D-alanyl-D-alanine. ATP + UDP-N-acetylmuramoyl-L-alanyl-gamma-D-glutamyl-meso-2,6-diaminopimelate + D-Alanyl-D-alanine <=> ADP + Orthophosphate + UDP-N-acetylmuramoyl-L-alanyl-D-glutamyl-6-carboxy-L-lysyl-D-alanyl-D-alanine (R04617, EC 6.3.2.10). Catalysed by UDP-N-acetylmuramoyl-tripeptide--D-alanyl-D-alanine ligase: murF (LF296_01380).
L-Homoserine <=> L-Aspartate 4-semialdehyde. L-Homoserine + NAD+ <=> L-Aspartate 4-semialdehyde + NADH + H+ (R01773, EC 1.1.1.3). Catalysed by homoserine dehydrogenase: LF296_17195.
L-Homoserine <=> L-Aspartate 4-semialdehyde. L-Homoserine + NADP+ <=> L-Aspartate 4-semialdehyde + NADPH + H+ (R01775, EC 1.1.1.3). Catalysed by homoserine dehydrogenase: LF296_17195.

Modules complete in this genome
Lysine biosynthesis, succinyl-DAP pathway, aspartate => lysine (M00016)
